RNA polymerase in Sulfuritortus calidifontis J1A

Genome GCF_003967275.1 (Betaproteobacteria); 8 of 16 orthologous groups present.

- RpoA, DNA-directed RNA polymerase, alpha subunit/40 kD subunit (COG0202): EL388_RS02425 (WP_126459063.1, 329 aa)
- RpoB, DNA-directed RNA polymerase, beta subunit/140 kD subunit (COG0085): EL388_RS02260 (WP_126458972.1, 1369 aa)
- RpoC, DNA-directed RNA polymerase, beta' subunit/160 kD subunit (COG0086): EL388_RS02265 (WP_126458975.1, 1398 aa)
- RpoD, DNA-directed RNA polymerase, sigma subunit (sigma70/sigma32) (COG0568): EL388_RS02080 (WP_126458888.1, 284 aa), EL388_RS02895 (WP_269470966.1, 628 aa), EL388_RS05460 (WP_232019191.1, 311 aa)
- RpoE, DNA-directed RNA polymerase specialized sigma subunit, sigma24 family (COG1595): EL388_RS01380 (WP_126458541.1, 165 aa), EL388_RS07895 (WP_126462031.1, 186 aa), EL388_RS10015 (WP_126463098.1, 200 aa), EL388_RS12985 (WP_232019134.1, 204 aa)
- RpoN, DNA-directed RNA polymerase specialized sigma subunit, sigma54 homolog (COG1508): EL388_RS09915 (WP_126463054.1, 467 aa)
- RpoZ, DNA-directed RNA polymerase, subunit K/omega (COG1758): EL388_RS09045 (WP_126462662.1, 68 aa)
- FliA, DNA-directed RNA polymerase specialized sigma subunit (COG1191): EL388_RS10115 (WP_126463135.1, 241 aa)
Not found in this genome: RpoE (COG3343), RpoEps (COG5503), RpoF (COG1460), RPB5 (COG2012), RPB7 (COG1095), RPB9 (COG1594), RPB11 (COG1761), RPC10 (COG1996)
